# One carbon pool by folate - Moraxella nasicaprae
KEGG pathway mnc00670
Organism: Moraxella nasicaprae (Prokaryotes > Bacteria > other Gammaproteobacteria > Moraxella)
Genes are placed on KEGG's reference pathway by orthology. The organism may not use every step.
Class: Metabolism > Metabolism of cofactors and vitamins

C1-unit interconversion, prokaryotes (module M00140, partly present)
1. Tetrahydrofolate <=> 5,10-Methylenetetrahydrofolate. 5,10-Methylenetetrahydrofolate + Glycine + H2O <=> Tetrahydrofolate + L-Serine (R00945, EC 2.1.2.1). Catalysed by glycine hydroxymethyltransferase: LU297_06390.
2. 5,10-Methylenetetrahydrofolate <=> 5,10-Methenyltetrahydrofolate. 5,10-Methylenetetrahydrofolate + NADP+ <=> 5,10-Methenyltetrahydrofolate + NADPH (R01220, EC 1.5.1.5). Catalysed by methylenetetrahydrofolate dehydrogenase (NADP+) / methenyltetrahydrofolate cyclohydrolase: folD (LU297_01620).
3. 5,10-Methenyltetrahydrofolate <=> 10-Formyltetrahydrofolate. 5,10-Methenyltetrahydrofolate + H2O <=> 10-Formyltetrahydrofolate + H+ (R01655, EC 3.5.4.9). Catalysed by methylenetetrahydrofolate dehydrogenase (NADP+) / methenyltetrahydrofolate cyclohydrolase: folD.
4. 10-Formyltetrahydrofolate <=> Tetrahydrofolate. Reaction R00943. No gene is listed for this step.

Methionine degradation (module M00035, partly present)
1. L-Methionine => S-Adenosyl-L-methionine. Orthophosphate + Diphosphate + S-Adenosyl-L-methionine <=> ATP + L-Methionine + H2O (R00177, EC 2.5.1.6). Catalysed by S-adenosylmethionine synthetase: metK (LU297_01495).
2. S-Adenosyl-L-methionine => S-Adenosyl-L-homocysteine. Reaction R04858. No gene is listed for this step.
3. S-Adenosyl-L-homocysteine => L-Homocysteine. S-Adenosyl-L-homocysteine + H2O <=> Adenosine + L-Homocysteine (R00192, EC 3.13.2.1). Catalysed by adenosylhomocysteinase: ahcY (LU297_01570).
4. L-Serine + L-Homocysteine => L-Cystathionine. Reaction R01290. No gene is listed for this step.

Further reactions
  5-Methyltetrahydrofolate <=> Tetrahydrofolate. 5-Methyltetrahydrofolate + L-Homocysteine <=> Tetrahydrofolate + L-Methionine (R00946, EC 2.1.1.13). Catalysed by 5-methyltetrahydrofolate--homocysteine methyltransferase: metH (LU297_09175).
  Tetrahydrofolate <=> 5,10-Methylenetetrahydrofolate. [Protein]-S8-aminomethyldihydrolipoyllysine + Tetrahydrofolate <=> Dihydrolipoylprotein + 5,10-Methylenetetrahydrofolate + Ammonia (R04125, EC 2.1.2.10). Catalysed by glycine cleavage system T protein (aminomethyltransferase): gcvT (LU297_00970).
  5,10-Methylenetetrahydrofolate <=> Dihydrofolate. dUMP + 5,10-Methylenetetrahydrofolate <=> Dihydrofolate + dTMP (R02101, EC 2.1.1.45). Catalysed by thymidylate synthase: LU297_06720.
  Dihydrofolate <=> Tetrahydrofolate. Tetrahydrofolate + NAD+ <=> Dihydrofolate + NADH + H+ (R00936, EC 1.5.1.3). Catalysed by dihydrofolate reductase: LU297_06710.
  Dihydrofolate <=> Tetrahydrofolate. Tetrahydrofolate + NADP+ <=> Dihydrofolate + NADPH + H+ (R00939, EC 1.5.1.3). Catalysed by dihydrofolate reductase: LU297_06710.
  5,10-Methylenetetrahydrofolate => 5-Methyltetrahydrofolate. 5-Methyltetrahydrofolate + NAD+ <=> 5,10-Methylenetetrahydrofolate + NADH + H+ (R07168, EC 1.5.1.54). Catalysed by methylenetetrahydrofolate reductase (NADH): metF (LU297_01575).
  5,10-Methenyltetrahydrofolate => Folinic acid. Folinic acid <=> 5,10-Methenyltetrahydrofolate + H2O (R02300, EC 2.1.2.10). Catalysed by glycine cleavage system T protein (aminomethyltransferase): gcvT.
  Folinic acid => 5,10-Methenyltetrahydrofolate. ATP + Folinic acid + H+ <=> ADP + Orthophosphate + 5,10-Methenyltetrahydrofolate (R02301, EC 6.3.3.2). Catalysed by 5-formyltetrahydrofolate cyclo-ligase: LU297_08615.
  5,10-Methenyltetrahydrofolate => Tetrahydrofolate. 5'-Phosphoribosylglycinamide + 5,10-Methenyltetrahydrofolate + H2O <=> 5'-Phosphoribosyl-N-formylglycinamide + Tetrahydrofolate (R04326, EC 2.1.2.2). Catalysed by phosphoribosylglycinamide formyltransferase 1: purN (LU297_07815).
  10-Formyltetrahydrofolate => Tetrahydrofolate. 10-Formyltetrahydrofolate + H2O <=> Formate + Tetrahydrofolate (R00944, EC 3.5.1.10). Catalysed by formyltetrahydrofolate deformylase: purU (LU297_07200).
  10-Formyltetrahydrofolate <=> Tetrahydrofolate. 10-Formyltetrahydrofolate + 5'-Phosphoribosylglycinamide <=> Tetrahydrofolate + 5'-Phosphoribosyl-N-formylglycinamide (R04325, EC 2.1.2.2). Catalysed by phosphoribosylglycinamide formyltransferase 1: purN.
  10-Formyltetrahydrofolate <=> Tetrahydrofolate. 10-Formyltetrahydrofolate + 1-(5'-Phosphoribosyl)-5-amino-4-imidazolecarboxamide <=> Tetrahydrofolate + 1-(5'-Phosphoribosyl)-5-formamido-4-imidazolecarboxamide (R04560, EC 2.1.2.3). Catalysed by phosphoribosylaminoimidazolecarboxamide formyltransferase / IMP cyclohydrolase: purH (LU297_07870).
  Folate => Tetrahydrofolate. Tetrahydrofolate + 2 NAD+ <=> Folate + 2 NADH + 2 H+ (R00937, EC 1.5.1.3). Catalysed by dihydrofolate reductase: LU297_06710.
  Folate => Tetrahydrofolate. Tetrahydrofolate + 2 NADP+ <=> Folate + 2 NADPH + 2 H+ (R00940, EC 1.5.1.3). Catalysed by dihydrofolate reductase: LU297_06710.
  Folate <=> Dihydrofolate. Dihydrofolate + NAD+ <=> Folate + NADH + H+ (R02235, EC 1.5.1.3). Catalysed by dihydrofolate reductase: LU297_06710.
  Folate <=> Dihydrofolate. Dihydrofolate + NADP+ <=> Folate + NADPH + H+ (R02236, EC 1.5.1.3). Catalysed by dihydrofolate reductase: LU297_06710.

Other genes on the map
  gcvP (LU297_00990): aminomethyl-transferring glycine dehydrogenase [K00281; EC 1.4.4.2]
  lpdA (LU297_05790): dihydrolipoyl dehydrogenase [K00382; EC 1.8.1.4]
  gcvH (LU297_00980): glycine cleavage system protein GcvH [K02437]

Modules complete in this genome
  Glycine cleavage system (M00621)
